A KEGG organism pathway
Organism: Acinetobacter venetianus (Prokaryotes > Bacteria > other Gammaproteobacteria > Acinetobacter)
The steps and any description are KEGG's general ones. This genome's genes are matched to them by orthology.
Only part of this genome's gene assignments is listed here.

Genes
- metH (HWI77_04975): methionine synthase [K00548; EC 2.1.1.13]
- thyA (HWI77_14580): thymidylate synthase [K00560; EC 2.1.1.45]
- HWI77_09465: serine hydroxymethyltransferase [K00600; EC 2.1.2.1]

This pathway is Folate transport and metabolism - Acinetobacter venetianus.
KEGG pathway avz04981
Class: Organismal Systems > Digestive system
